UDP-alpha-D-glucuronate biosynthesis in Cribrihabitans marinus

Class: Nucleotide-sugar biosynthesis. Proteins placed by automatic annotation (unreviewed entries).

Sub-pathway: UDP-alpha-D-glucuronate from UDP-alpha-D-glucose
Step 1 of 1: UDP-glucose 6-dehydrogenase (EC 1.1.1.22). Genes: SAMN05444007_11616 (A0A1H7E465)
  UDP-alpha-D-glucose + 2 NAD(+) + H2O = UDP-alpha-D-glucuronate + 2 NADH + 3 H(+) [RHEA:23596]
